Organism: Macleaya cordata. Proteins placed by automatic annotation (unreviewed entries).

Sub-pathway: alpha-D-mannose 1-phosphate from D-fructose 6-phosphate
Step 1 of 2: mannose-6-phosphate isomerase (EC 5.3.1.8). Genes: BVC80_7587g1 (A0A200Q0Z4), BVC80_1211g32 (A0A200Q3D6)
  D-mannose 6-phosphate = D-fructose 6-phosphate [RHEA:12356]
Step 2 of 2: phosphomannomutase (EC 5.4.2.8). Genes: BVC80_1787g180 (A0A200QUG9)
  alpha-D-mannose 1-phosphate = D-mannose 6-phosphate [RHEA:11140]

Not placed at a step:
Other members. Genes: BVC80_9033g41 (A0A200QYP9), BVC80_1835g168 (A0A200R511)

Pathway: GDP-alpha-D-mannose biosynthesis (nucleotide-sugar biosynthesis) in Macleaya cordata.
